Itgb7
Organism: Mus musculus (translated from human by orthology)
Identifier: P26011
Protein name: Integrin beta-7

Regulation collected from pathway and interaction resources:
1. Cdh1 activates Itgb7 [CellTalkDB, Fantom5, HPMR, HPRD, Ramilowski2015, Reactome, Wang, connectomeDB2020, iTALK; PMID 7969453, 10837471, 108]
2. Dok1 (Docking protein 1) inhibits Itgb7 [ELM, HINT, HPRD, InnateDB, SIGNOR; PMID 12606711, 19843520, 19118207]
3. Ptk2 (Focal adhesion kinase 1) activates Itgb7 [Adhesome, PhosphoSite, iPTMnet; PMID 10592173, 16874740]
4. Tln1 (Talin-1) activates Itgb7 [Adhesome, HPRD, SIGNOR, Wang; PMID 12606711, 19118207]
5. Adam2 (Disintegrin and metalloproteinase domain-containing protein 2) acts on Itgb7 [CellTalkDB, Cellinker, Fantom5, Ramilowski2015, connectomeDB2020, iTALK, talklr; PMID 21060781]
6. Adam7 (Disintegrin and metalloproteinase domain-containing protein 7) acts on Itgb7 [connectomeDB2020; PMID 15504110]
7. Csk (Tyrosine-protein kinase CSK) activates Itgb7 [Adhesome; PMID 10592173]
8. Fn1 (Fibronectin) activates Itgb7 [CellTalkDB, EMBRACE, Fantom5, HPRD, Ramilowski2015, STRING, Wang, connectomeDB2020, iTALK; PMID 1372909]
9. Itgb1bp1 (Integrin beta-1-binding protein 1) inhibits Itgb7 [SIGNOR; PMID 19118207]
10. Prkca activates Itgb7 [Adhesome, Wang; PMID 10592173]
11. Prkcb (Protein kinase C beta type) acts on Itgb7 [HPRD, PhosphoPoint, PhosphoSite, SIGNOR, Wang, iPTMnet, phosphoELM; PMID 12682249]
12. Prkcd (Protein kinase C delta type) activates Itgb7 [HPRD, PhosphoPoint, PhosphoSite, SIGNOR, Wang, iPTMnet, phosphoELM; PMID 12682249]
13. Src (Proto-oncogene tyrosine-protein kinase Src) activates Itgb7 [Adhesome, PhosphoSite, Wang, iPTMnet; PMID 10592173]
14. Vcam1 acts on Itgb7 [CellTalkDB, Cellinker, Fantom5, HPRD, Ramilowski2015, STRING, Wang, connectomeDB2020, iTALK; PMID 12682249]
15. Signalling regulators without a cited paper, each activates Itgb7: Akt1, Chad, Col11a1, Col1a1, Col1a2, Col2a1, Col3a1, Col4a1, Col4a2, Col4a4, Col4a6, Col5a1, Col5a2, Col5a3, Col6a1, Col6a2, Col6a3, Col6a6, Comp, Fyn, Ibsp, Lama1, Lama2, Lama4, Lama5, Lamb1, Lamb2, Lamb3, Lamc1, Lamc2, Lamc3, Pdpk1, Prkaca, Prkce, Prkcq, Prkd1, Reln, Rhoa, Spp1, Thbs1, Thbs2, Thbs3, Thbs4, Tnc, Tnn, Tnr, Vtn, Vwf [Wang]
16. Signalling regulators without a cited paper, each inhibits Itgb7: Capn1, Capn2 [Wang]
17. Maf (Transcription factor Maf) induces transcription of Itgb7 [DoRothEA-A, HTRI, HTRIdb, Pavlidis2021, ReMap, TRRUST, DoRothEA confidence A; PMID 14998494, 17490615]
18. Esr1 (Estrogen receptor) induces transcription of Itgb7 [HTRI, HTRIdb, DoRothEA confidence D; PMID 20034404]
19. Foxp3 (Forkhead box protein P3) regulates transcription of Itgb7 [HTRIdb; PMID 20554955]
20. Phosphorylation at Thr782 by Prkcd [HPRD, KEA, PhosphoSite, SIGNOR, phosphoELM; PMID 12682249]; Prkcb [HPRD, KEA, PhosphoSite, SIGNOR, phosphoELM; PMID 12682249]
21. Binding partners, no direction known: Cav1 [Adhesome, Wang; PMID 10592173]; Eed [HPRD, InnateDB, Lit-BM-17; PMID 9765275]; Flna [Adhesome, DIP, HINT, HPRD, IntAct, Lit-BM-17, SPIKE, Wang; PMID 11781567, 15225631, 17690686, 21926999, 16455489]; Gulp1 [DOMINO, InnateDB, SPIKE; PMID 12606711]; Itga4 [Adhesome, HINT, HPRD, IntAct, Lit-BM-17, SPIKE, Wang; PMID 12682249, 1542691, 22232704, 9040004, 14681217, 17145710]; Itga9 [Adhesome, InnateDB, Wang; PMID 21060781]; Itgae [Adhesome, HINT, HPRD; PMID 10837471, 8119947, 8940076, 38781659]; Itgb7 [HINT, HPRD; PMID 14681217, 16455489]; Rabgap1 [DOMINO, InnateDB, SPIKE; PMID 12606711]; Rack1 [Adhesome, HPRD, Wang; PMID 9765275]; Shc1 [Adhesome, Wang; PMID 12606711]; Tns2 [DOMINO, HPRD, InnateDB, LMPID, SPIKE; PMID 12606711]